Organism: Sistotremastrum suecicum HHB10207 ss-3. Proteins placed by automatic annotation (unreviewed entries).

Sub-pathway: D-glyceraldehyde 3-phosphate and glycerone phosphate from D-glucose
Step 1 of 4: hexokinase (EC 2.7.1.1). Genes: SISSUDRAFT_1133528 (A0A165X0H9)
  a D-hexose + ATP = a D-hexose 6-phosphate + ADP + H(+) [RHEA:22740]
  D-fructose + ATP = D-fructose 6-phosphate + ADP + H(+) [RHEA:16125]
Step 2 of 4: glucose-6-phosphate isomerase (EC 5.3.1.9). Genes: pgi (SISSUDRAFT_1133264, A0A165XJW2)
  alpha-D-glucose 6-phosphate = beta-D-fructose 6-phosphate [RHEA:11816]
Step 3 of 4: 6-phosphofructokinase (EC 2.7.1.11). Genes: SISSUDRAFT_1020607 (A0A166E0Y4)
  beta-D-fructose 6-phosphate + ATP = beta-D-fructose 1,6-bisphosphate + ADP + H(+) [RHEA:16109]
Step 4 of 4: fructose-bisphosphate aldolase (EC 4.1.2.13). Genes: SISSUDRAFT_1126425 (A0A166G9Q3)
  beta-D-fructose 1,6-bisphosphate = D-glyceraldehyde 3-phosphate + dihydroxyacetone phosphate [RHEA:14729]

Sub-pathway: D-glyceraldehyde 3-phosphate from glycerone phosphate
Step 1 of 1: triose-phosphate isomerase (EC 5.3.1.1). Genes: SISSUDRAFT_1004984 (A0A166D9A4)
  D-glyceraldehyde 3-phosphate = dihydroxyacetone phosphate [RHEA:18585]

Sub-pathway: pyruvate from D-glyceraldehyde 3-phosphate
Step 1 of 5: glyceraldehyde-3-phosphate dehydrogenase (phosphorylating) (EC 1.2.1.12); glyceraldehyde-3-phosphate dehydrogenase (NAD(P)(+)) (phosphorylating) (EC 1.2.1.59). Genes: SISSUDRAFT_1071092 (A0A166CQ03)
  D-glyceraldehyde 3-phosphate + phosphate + NAD(+) = (2R)-3-phospho-glyceroyl phosphate + NADH + H(+) [RHEA:10300]
Step 3 of 5: phosphoglycerate mutase (2,3-diphosphoglycerate-dependent) (EC 5.4.2.11); phosphoglycerate mutase (2,3-diphosphoglycerate-independent) (EC 5.4.2.12). Genes: SISSUDRAFT_1086360 (A0A166G0V1)
  (2R)-2-phosphoglycerate = (2R)-3-phosphoglycerate [RHEA:15901]
Step 4 of 5: phosphopyruvate hydratase (EC 4.2.1.11). Genes: SISSUDRAFT_900765 (A0A166HGT2)
  (2R)-2-phosphoglycerate = phosphoenolpyruvate + H2O [RHEA:10164]
Step 5 of 5: pyruvate kinase (EC 2.7.1.40). Genes: SISSUDRAFT_1039051 (A0A166J9V0)
  pyruvate + ATP = phosphoenolpyruvate + ADP + H(+) [RHEA:18157]

Not placed at a step:
Other members. Genes: SISSUDRAFT_982325 (A0A166FYN1)

Pathway: glycolysis (carbohydrate degradation) in Sistotremastrum suecicum HHB10207 ss-3.
